Organism: Anthoceros agrestis
Source: MapMan bin assignment (PLAZA 5.0)

Component ELF7/PAF1 (1):
AagrBONN_evm.TU.Sc2ySwM_117.3356

Component VIP4/LEO1 (1):
AagrBONN_evm.TU.Sc2ySwM_228.780

Component VIP5/RTF1 (1):
AagrBONN_evm.TU.Sc2ySwM_368.1522

Component VIP6/CTR9 (1):
AagrBONN_evm.TU.Sc2ySwM_344.1648

Component CDC73/PHP (1):
AagrBONN_evm.TU.Sc2ySwM_344.3801

Component VIP3/SKI8 (2):
AagrBONN_evm.TU.Sc2ySwM_344.2105, AagrBONN_evm.TU.Sc2ySwM_344.5188

MapMan bin: RNA biosynthesis > RNA polymerase II-dependent transcription > transcription elongation > PAF1C transcription initiation and elongation complex
Identifier: 15.3.5.1
Parent bin: RNA biosynthesis > RNA polymerase II-dependent transcription > transcription elongation
Child terms with annotated genes: RNA biosynthesis > RNA polymerase II-dependent transcription > transcription elongation > PAF1C transcription initiation and elongation complex > component ELF7/PAF1 (1); RNA biosynthesis > RNA polymerase II-dependent transcription > transcription elongation > PAF1C transcription initiation and elongation complex > component VIP4/LEO1 (1); RNA biosynthesis > RNA polymerase II-dependent transcription > transcription elongation > PAF1C transcription initiation and elongation complex > component VIP5/RTF1 (1); RNA biosynthesis > RNA polymerase II-dependent transcription > transcription elongation > PAF1C transcription initiation and elongation complex > component VIP6/CTR9 (1); RNA biosynthesis > RNA polymerase II-dependent transcription > transcription elongation > PAF1C transcription initiation and elongation complex > component CDC73/PHP (1); RNA biosynthesis > RNA polymerase II-dependent transcription > transcription elongation > PAF1C transcription initiation and elongation complex > component VIP3/SKI8 (2)
